Purine nucleoside salvage in Sinorhizobium saheli

Class: Purine metabolism. Proteins placed by automatic annotation (unreviewed entries).

Other members. Genes: ATB98_09990 (A0A178XL48)
